# Lipoic Acid Metabolism (SMP0644093)

Organism: Subdoligranulum variabile DSM 15176
Category: Metabolite Pathway / Metabolic
Propagated by homology from SMP0000793

## Description
Lipoic acid metabolism starts with caprylic acid being introduced into the cytoplasm, however, no transporter has been identified yet. i) Once caprylic acid is in the cytoplasm, it can react with a holo-acp through an ATP-driven 2-acylglycerophosphoethanolamine acyltransferase/acyl-ACP synthetase resulting in pyrophosphate, AMP, and octanoyl-[acp]. The latter compound can also be obtained from palmitate biosynthesis. ii) Octanoyl-acp then interacts with a lipoyl-carrier protein L-lysine through an octanoyltransferase resulting in a hydrogen ion, a holo-acyl-acp, and an N6-(octanoyl)lysine. iii) N6-(octanoyl)lysine reacts with an S-adenosylmethionine, a sulfurated[sulfur carrier], and a reduced ferredoxin through a lipoate-protein ligase A, resulting in a 5-deoxyadenosine, an L-methionine, an unsulfurated [sulfur carrier], oxidized ferredoxin, and protein N6-(octanoyl)lysine. Caprylic acid can also interact with ATP and a lipoyl-carrier protein-L-lysine through a lipoate-protein ligase A resulting in an AMP, pyrophosphate, hydrogen ion, and protein N6-(octanoyl)lysine. The latter compound reacts with an S-adenosylmethionine, a sulfurated[sulfur carrier] and a reduced ferredoxin through a lipoate-protein ligase A, resulting in a 5-deoxyadenosine, an L-methionine, an unsulfurated [sulfur carrier], oxidized ferredoxin, and a protein N6-(octanoyl)lysine. R-Lipoic acid can be absorbed from the environment, as seen in studies by Morris TW. In this pathway, the lipoyl-protein ligase LplA utilizes pre-existing lipoate that has been imported from outside the cell, and thus catalyzes a salvage pathway. Lipoic acid interacts with ATP and hydrogen ion through a lipoyl-protein ligase A, resulting in a pyrophosphate and a lipoyl-AMP (lipoyl-adenylate). This compound then interacts with a lipoyl-carrier protein-L-lysine through a lipoate-protein ligase A resulting in an AMP, a hydrogen ion, and a protein N6-(lipoyl) lysine. It has been suggested that the conversion of octanoylated-domains into lipoylated ones described in this pathway may be a type of a repair pathway, activated only if the other lipoate biosynthetic pathways are malfunctioning.

## Genes in the diagram
SUBVAR_05205, SUBVAR_06288, SUBVAR_04817

## Compounds and other labels in the diagram
(R)-lipoic acid; 5'-Deoxyadenosine; a [lipoyl-carrier protein]-L-lysine; Adenosine monophosphate; Adenosine triphosphate; a holo-[acyl-carrier protein]; an unsulfurated [sulfur carrier]; a sulfurated [sulfur carrier]; Caprylic acid; Hydrogen Ion; L-Methionine; lipoate; Lipoyl-AMP; Magnesium; Octanoyl-[acyl-carrier protein]; Oxidized ferredoxin; Protein; Protein N6-(lipoyl)lysine; Protein N6-(octanoyl)lysine; Pyrophosphate; Reduced ferredoxin; S-Adenosylmethionine